# RNA biosynthesis > DNA-dependent RNA polymerase (Pol) complexes > Pol III catalytic components > subunit 2

Organism: Arabidopsis thaliana
Source: MapMan bin assignment (PLAZA 5.0)

Genes assigned to this bin (1):
- NRPC2 (nuclear RNA polymerase C2)

Identifier: 15.1.3.2
Parent bin: RNA biosynthesis > DNA-dependent RNA polymerase (Pol) complexes > Pol III catalytic components
